Organism: Sphingobacterium yanglingense. Proteins placed by automatic annotation (unreviewed entries).

Sub-pathway: S-adenosyl-L-methionine from L-methionine
Step 1 of 1: methionine adenosyltransferase (EC 2.5.1.6). Genes: metK (CLV99_4410, A0A4R6W459)
  L-methionine + ATP + H2O = S-adenosyl-L-methionine + phosphate + diphosphate [RHEA:21080]

Pathway: S-adenosyl-L-methionine biosynthesis (amino-acid biosynthesis) in Sphingobacterium yanglingense.
